Glycerophospholipid metabolism in Candidatus Nitrososphaera gargensis Ga9.2

Class: Membrane lipid metabolism. Proteins placed by automatic annotation (unreviewed entries).

Member: sn-glycerol-1-phosphate dehydrogenase (EC 1.1.1.261). Genes: egsA (Ngar_c23480, K0IJF2)
  sn-glycerol 1-phosphate + NADP(+) = dihydroxyacetone phosphate + NADPH + H(+) [RHEA:21416]
  sn-glycerol 1-phosphate + NAD(+) = dihydroxyacetone phosphate + NADH + H(+) [RHEA:21412]
Member: phosphoglycerol geranylgeranyltransferase (EC 2.5.1.41). Genes: Ngar_c35980 (K0IGJ8)
  sn-glycerol 1-phosphate + (2E,6E,10E)-geranylgeranyl diphosphate = sn-3-O-(geranylgeranyl)glycerol 1-phosphate + diphosphate [RHEA:23404]
